Chorismate biosynthesis in Gluconacetobacter tumulicola

Class: Metabolic intermediate biosynthesis. Proteins placed by automatic annotation (unreviewed entries).

Sub-pathway: chorismate from D-erythrose 4-phosphate and phosphoenolpyruvate
Step 2 of 7: 3-dehydroquinate synthase (EC 4.2.3.4); shikimate kinase (EC 2.7.1.71). Genes: aroK (HLH29_03625, A0A7W4P5D9)
  7-phospho-2-dehydro-3-deoxy-D-arabino-heptonate = 3-dehydroquinate + phosphate [RHEA:21968]
  shikimate + ATP = 3-phosphoshikimate + ADP + H(+) [RHEA:13121]
Step 3 of 7: 3-dehydroquinate dehydratase (EC 4.2.1.10). Genes: aroQ (HLH29_04220, A0A7W4JBT6)
  3-dehydroquinate = 3-dehydroshikimate + H2O [RHEA:21096]
Step 4 of 7: shikimate dehydrogenase (NADP(+)) (EC 1.1.1.25). Genes: aroE (HLH29_00260, A0A7W4JAD9), aroE (HLH29_16940, A0A7W4P839)
  shikimate + NADP(+) = 3-dehydroshikimate + NADPH + H(+) [RHEA:17737]
Step 6 of 7: 3-phosphoshikimate 1-carboxyvinyltransferase (EC 2.5.1.19). Genes: aroA (HLH29_09055, A0A7W4JDK2)
  3-phosphoshikimate + phosphoenolpyruvate = 5-O-(1-carboxyvinyl)-3-phosphoshikimate + phosphate [RHEA:21256]
Step 7 of 7: chorismate synthase (EC 4.2.3.5). Genes: aroC (HLH29_16705, A0A7W4P9S1)
  5-O-(1-carboxyvinyl)-3-phosphoshikimate = chorismate + phosphate [RHEA:21020]
